MapMan bin: RNA biosynthesis > DNA-dependent RNA polymerase (Pol) complexes > Pol IV catalytic components > subunit 2
Species: Dioscorea dumetorum
Database: MapMan bin assignment (PLAZA 5.0)
Identifier: 15.1.4.2
Parent bin: RNA biosynthesis > DNA-dependent RNA polymerase (Pol) complexes > Pol IV catalytic components

Genes assigned to this bin (1):
- DDU274G0493
